Glycine biosynthesis in Oceanospirillum linum

Class: Amino-acid biosynthesis. Proteins placed by automatic annotation (unreviewed entries).

Sub-pathway: glycine from L-serine
Step 1 of 1: glycine hydroxymethyltransferase (EC 2.1.2.1). Genes: glyA (BTA35_0216215, A0A1T1H7M9)
  (6R)-5,10-methylene-5,6,7,8-tetrahydrofolate + glycine + H2O = (6S)-5,6,7,8-tetrahydrofolate + L-serine [RHEA:15481]
